UDP-N-acetylgalactosamine biosynthesis

Organism: Synechocystis sp. PCC 6803
Source: Plant Reactome R-SPC-1119386; GO: UDP-N-acetylgalactosamine biosynthetic process (GO:0019277)

Inferred computationally, by protein orthology, from the curated rice pathway; names of forms and residue numbers follow that pathway's proteins.

Part of: Secondary metabolism

Steps:

(1) Glucosamine--fructose-6-phosphate aminotransferase (isomerizing)
Inputs: Fru(6)P + L-Gln
Outputs: L-Glu + GlcN6P
Location: cytosol
Catalyst: glmS, L-glutamine:D-fructose-6-phosphate transaminase (isomerizing) activity (EC 2.6.1.16)
Where:
  Fru(6)P = beta-D-fructofuranose 6-phosphate(2-)
  L-Gln = L-glutamine zwitterion
  L-Glu = L-glutamate(1-)
  GlcN6P = alpha-D-glucosamine 6-phosphate(1-)

Genes (1): glmS